Pyruvate fermentation to lactate in Bacillus cereus

Class: Fermentation. Proteins placed by automatic annotation (unreviewed entries).

Sub-pathway: (S)-lactate from pyruvate
Step 1 of 1: L-lactate dehydrogenase (EC 1.1.1.27). Genes: ldhA (BKK64_20150, E7DT68)
  (S)-lactate + NAD(+) = pyruvate + NADH + H(+) [RHEA:23444]
